Protein glycosylation in Hylia prasina

Class: Protein modification. Proteins placed by automatic annotation (unreviewed entries).

Member: alpha-1,3-mannosyl-glycoprotein 2-beta-N-acetylglucosaminyltransferase (EC 2.4.1.101). Genes: Mgat1 (HYLPRA_R14731, A0A7K5WYK6)
  N(4)-(alpha-D-Man-(1->3)-[alpha-D-Man-(1->3)-[alpha-D-Man-(1->6)]-alpha-D-Man-(1->6)]-beta-D-Man-(1->4)-beta-D-GlcNAc-(1->4)-beta-D-GlcNAc)-L-asparaginyl-[protein] (N-glucan mannose isomer 5A1,2) + UDP-N-acetyl-alpha-D-glucosamine = N(4)-{beta-D-GlcNAc-(1->2)-alpha-D-Man-(1->3)-[alpha-D-Man-(1->3)-[alpha-D-Man-(1->6)]-alpha-D-Man-(1->6)]-beta-D-Man-(1->4)-beta-D-GlcNAc-(1->4)-beta-D-GlcNAc}-L-asparaginyl-[protein] + UDP + H(+) [RHEA:11456]
Member: alpha-1,6-mannosyl-glycoprotein 2-beta-N-acetylglucosaminyltransferase (EC 2.4.1.143). Genes: Mgat2 (HYLPRA_R14609, A0A7K5W3K2)
  an N(4)-{beta-D-GlcNAc-(1->2)-alpha-D-Man-(1->3)-[alpha-D-Man-(1->6)]-beta-D-Man-(1->4)-beta-D-GlcNAc-(1->4)-beta-D-GlcNAc}-L-asparaginyl-[protein] + UDP-N-acetyl-alpha-D-glucosamine = N(4)-{beta-D-GlcNAc-(1->2)-alpha-D-Man-(1->3)-[beta-D-GlcNAc-(1->2)-alpha-D-Man-(1->6)]-beta-D-Man-(1->4)-beta-D-GlcNAc-(1->4)-beta-D-GlcNAc}-L-asparaginyl-[protein] + UDP + H(+) [RHEA:12941]
Member: glycoprotein 6-alpha-L-fucosyltransferase (EC 2.4.1.68). Genes: Fut8 (HYLPRA_R01363, A0A7K5W4G5)
  N(4)-{beta-D-GlcNAc-(1->2)-alpha-D-Man-(1->3)-[beta-D-GlcNAc-(1->2)-alpha-D-Man-(1->6)]-beta-D-Man-(1->4)-beta-D-GlcNAc-(1->4)-beta-D-GlcNAc}-L-asparaginyl-[protein] + GDP-beta-L-fucose = an N(4)-{beta-D-GlcNAc-(1->2)-alpha-D-Man-(1->3)-[beta-D-GlcNAc-(1->2)-alpha-D-Man-(1->6)]-beta-D-Man-(1->4)-beta-D-GlcNAc-(1->4)-[alpha-L-Fuc-(1->6)]-beta-D-GlcNAc}-L-asparaginyl-[protein] + GDP + H(+) [RHEA:12985]
Member: UDP-N-acetylglucosamine--dolichyl-phosphate N-acetylglucosaminephosphotransferase (EC 2.7.8.15). Genes: Dpagt1 (HYLPRA_R06366, A0A7K5WL10)
  a di-trans,poly-cis-dolichyl phosphate + UDP-N-acetyl-alpha-D-glucosamine = an N-acetyl-alpha-D-glucosaminyl-diphospho-di-trans,poly-cis-dolichol + UMP [RHEA:13289]
Member: dolichyldiphosphatase (EC 3.6.1.43). Genes: Dolpp1 (HYLPRA_R13682, A0A7K5W458)
  a di-trans,poly-cis-dolichyl diphosphate + H2O = a di-trans,poly-cis-dolichyl phosphate + phosphate + H(+) [RHEA:14385]
Member: N-acetylgalactosaminide beta-1,3-galactosyltransferase (EC 2.4.1.122). Genes: C1galt1a (HYLPRA_R14601, A0A7K5WM40), C1galt1 (HYLPRA_R09754, A0A7K5WS11)
  an N-acetyl-alpha-D-galactosaminyl derivative + UDP-alpha-D-galactose = a beta-D-galactosyl-(1->3)-N-acetyl-alpha-D-galactosaminyl derivative + UDP + H(+) [RHEA:15621]
Member: alpha-1,6-mannosyl-glycoprotein 6-beta-N-acetylglucosaminyltransferase (EC 2.4.1.155). Genes: Mgat5b (HYLPRA_R00055, A0A7K5W9C9), Mgat5 (HYLPRA_R13531, A0A7K5WA98)
  N(4)-{beta-D-GlcNAc-(1->2)-[beta-D-GlcNAc-(1->4)]-alpha-D-Man-(1->3)-[beta-D-GlcNAc-(1->2)-alpha-D-Man-(1->6)]-beta-D-Man-(1->4)-beta-D-GlcNAc-(1->4)-beta-D-GlcNAc}-L-asparaginyl-[protein] + UDP-N-acetyl-alpha-D-glucosamine = N(4)-{beta-D-GlcNAc-(1->2)-[beta-D-GlcNAc-(1->4)]-alpha-D-Man-(1->3)-[beta-D-GlcNAc-(1->2)-[beta-D-GlcNAc-(1->6)]-alpha-D-Man-(1->6)]-beta-D-Man-(1->4)-beta-D-GlcNAc-(1->4)-beta-D-GlcNAc}-L-asparaginyl-[protein] + UDP + H(+) [RHEA:16921]
Member: dolichyl-phosphate-mannose--protein mannosyltransferase (EC 2.4.1.109). Genes: Pomt1 (HYLPRA_R03109, A0A7K5W3K1)
  a di-trans,poly-cis-dolichyl beta-D-mannosyl phosphate + L-seryl-[protein] = 3-O-(alpha-D-mannosyl)-L-seryl-[protein] + a di-trans,poly-cis-dolichyl phosphate + H(+) [RHEA:17377]
  a di-trans,poly-cis-dolichyl beta-D-mannosyl phosphate + L-threonyl-[protein] = 3-O-(alpha-D-mannosyl)-L-threonyl-[protein] + a di-trans,poly-cis-dolichyl phosphate + H(+) [RHEA:53396]
Member: N-acetyllactosamine synthase (EC 2.4.1.90). Genes: B4galt1 (HYLPRA_R11168, A0A7K5W0V0), B4galt4 (HYLPRA_R11050, A0A7K5W4D6), B4galt2 (HYLPRA_R02157, A0A7K5WUR3)
  N-acetyl-D-glucosamine + UDP-alpha-D-galactose = beta-D-galactosyl-(1->4)-N-acetyl-D-glucosamine + UDP + H(+) [RHEA:17745]
Member: dolichyl-phosphate beta-D-mannosyltransferase (EC 2.4.1.83). Genes: Dpm1 (HYLPRA_R12664, A0A7K5W603)
  a di-trans,poly-cis-dolichyl phosphate + GDP-alpha-D-mannose = a di-trans,poly-cis-dolichyl beta-D-mannosyl phosphate + GDP [RHEA:21184]
Member: dolichyl-diphosphooligosaccharide--protein glycotransferase (EC 2.4.99.18). Genes: Stt3a (HYLPRA_R12194, A0A7K5WCI5), Stt3b (HYLPRA_R05173, A0A7K5WEM5)
  a di-trans,poly-cis-dolichyl diphosphooligosaccharide + L-asparaginyl-[protein] = N(4)-(oligosaccharide-(1->4)-N-acetyl-beta-D-glucosaminyl-(1->4)-N-acetyl-beta-D-glucosaminyl)-L-asparaginyl-[protein] + a di-trans,poly-cis-dolichyl diphosphate + H(+) [RHEA:22980]
Member: galactosylgalactosylxylosylprotein 3-beta-glucuronosyltransferase (EC 2.4.1.135). Genes: B3gat2 (HYLPRA_R04077, A0A7K5VZU8), B3gat1_0 (HYLPRA_R06842, A0A7K5W124), B3gat1_1 (HYLPRA_R12275, A0A7K5W1A5)
  3-O-(beta-D-galactosyl-(1->3)-beta-D-galactosyl-(1->4)-beta-D-xylosyl)-L-seryl-[protein] + UDP-alpha-D-glucuronate = 3-O-(beta-D-GlcA-(1->3)-beta-D-Gal-(1->3)-beta-D-Gal-(1->4)-beta-D-Xyl)-L-seryl-[protein] + UDP + H(+) [RHEA:24168]
Member: GDP-Man:Man3GlcNAc2-PP-dolichol alpha-1,2-mannosyltransferase (EC 2.4.1.131). Genes: Alg11 (HYLPRA_R01862, A0A7K5WP08)
  an alpha-D-Man-(1->3)-[alpha-D-Man-(1->6)]-beta-D-Man-(1->4)-beta-D-GlcNAc-(1->4)-alpha-D-GlcNAc-diphospho-di-trans,poly-cis-dolichol + 2 GDP-alpha-D-mannose = an alpha-D-Man-(1->2)-alpha-D-Man-(1->2)-alpha-D-Man-(1->3)-[alpha-D-Man-(1->6)]-beta-D-Man-(1->4)-beta-D-GlcNAc-(1->4)-alpha-D-GlcNAc-diphospho-di-trans,poly-cis-dolichol + 2 GDP + 2 H(+) [RHEA:29523]
Member: dolichyl-P-Man:Man7GlcNAc2-PP-dolichol alpha-1,6-mannosyltransferase (EC 2.4.1.260). Genes: Alg12 (HYLPRA_R11655, A0A7K5WRT6)
  an alpha-D-Man-(1->2)-alpha-D-Man-(1->2)-alpha-D-Man-(1->3)-[alpha-D-Man-(1->2)-alpha-D-Man-(1->3)-alpha-D-Man-(1->6)]-beta-D-Man-(1->4)-beta-D-GlcNAc-(1->4)-alpha-D-GlcNAc-diphospho-di-trans,poly-cis-dolichol + a di-trans,poly-cis-dolichyl beta-D-mannosyl phosphate = an alpha-D-Man-(1->2)-alpha-D-Man-(1->2)-alpha-D-Man-(1->3)-[alpha-D-Man-(1->2)-alpha-D-Man-(1->3)-[alpha-D-Man-(1->6)]-alpha-D-Man-(1->6)]-beta-D-Man-(1->4)-beta-D-GlcNAc-(1->4)-alpha-D-GlcNAc-diphospho-di-trans,poly-cis-dolichol + a di-trans,poly-cis-dolichyl phosphate + H(+) [RHEA:29535]
Member: dolichyl-P-Glc:Man9GlcNAc2-PP-dolichol alpha-1,3-glucosyltransferase (EC 2.4.1.267). Genes: Alg6 (HYLPRA_R09495, A0A7K5W111)
  an alpha-D-Man-(1->2)-alpha-D-Man-(1->2)-alpha-D-Man-(1->3)-[alpha-D-Man-(1->2)-alpha-D-Man-(1->3)-[alpha-D-Man-(1->2)-alpha-D-Man-(1->6)]-alpha-D-Man-(1->6)]-beta-D-Man-(1->4)-beta-D-GlcNAc-(1->4)-alpha-D-GlcNAc-diphospho-di-trans,poly-cis-dolichol + a di-trans,poly-cis-dolichyl beta-D-glucosyl phosphate = an alpha-D-Glc-(1->3)-alpha-D-Man-(1->2)-alpha-D-Man-(1->2)-alpha-D-Man-(1->3)-[alpha-D-Man-(1->2)-alpha-D-Man-(1->3)-[alpha-D-Man-(1->2)-alpha-D-Man-(1->6)]-alpha-D-Man-(1->6)]-beta-D-Man-(1->4)-beta-D-GlcNAc-(1->4)-alpha-D-GlcNAc-diphospho-di-trans,poly-cis-dolichol + a di-trans,poly-cis-dolichyl phosphate + H(+) [RHEA:30635]
Member: glucosylceramide beta-1,4-galactosyltransferase (EC 2.4.1.274). Genes: B4galt5 (HYLPRA_R12310, A0A7K5VZZ9)
  a beta-D-glucosyl-(1<->1')-N-acylsphing-4-enine + UDP-alpha-D-galactose = a beta-D-Gal-(1->4)-beta-D-Glc-(1<->1)-Cer(d18:1(4E)) + UDP + H(+) [RHEA:31495]
Member: protein O-mannose beta-1,4-N-acetylglucosaminyltransferase (EC 2.4.1.312). Genes: Pomgnt2 (HYLPRA_R00893, A0A7K5W4S1)
  3-O-(alpha-D-mannosyl)-L-threonyl-[protein] + UDP-N-acetyl-alpha-D-glucosamine = 3-O-(N-acetyl-beta-D-glucosaminyl-(1->4)-alpha-D-mannosyl)-L-threonyl-[protein] + UDP + H(+) [RHEA:37663]
Member: polypeptide N-acetylgalactosaminyltransferase (EC 2.4.1.41). Genes: Galnt3 (HYLPRA_R10217, A0A7K5W099), Galnt7 (HYLPRA_R05528, A0A7K5W2D2), Galntl6 (HYLPRA_R05525, A0A7K5W362), Galnt14 (HYLPRA_R10190, A0A7K5W4J9), Galnt2 (HYLPRA_R11259, A0A7K5W584), Galnt11 (HYLPRA_R08568, A0A7K5W797), Galnt16 (HYLPRA_R07386, A0A7K5WK08)
  L-threonyl-[protein] + UDP-N-acetyl-alpha-D-galactosamine = a 3-O-[N-acetyl-alpha-D-galactosaminyl]-L-threonyl-[protein] + UDP + H(+) [RHEA:52424]
  L-seryl-[protein] + UDP-N-acetyl-alpha-D-galactosamine = a 3-O-[N-acetyl-alpha-D-galactosaminyl]-L-seryl-[protein] + UDP + H(+) [RHEA:23956]
Member: ditrans,polycis-polyprenyl diphosphate synthase [(2E,6E)-farnesyl diphosphate specific] (EC 2.5.1.87). Genes: Nus1 (HYLPRA_R09789, A0A7K5VW61)
  n isopentenyl diphosphate + (2E,6E)-farnesyl diphosphate = a di-trans,poly-cis-polyprenyl diphosphate + n diphosphate [RHEA:53008]
Member: D-ribitol-5-phosphate cytidylyltransferase (EC 2.7.7.40). Genes: Ispd (HYLPRA_R13850, A0A7K5WT94)
  D-ribose 5-phosphate + CTP + H(+) = CDP-D-ribose + diphosphate [RHEA:53872]
  D-ribitol 5-phosphate + CTP + H(+) = CDP-L-ribitol + diphosphate [RHEA:12456]
  D-ribulose 5-phosphate + CTP + H(+) = CDP-D-ribulose + diphosphate [RHEA:53612]
Member. Genes: Pomgnt1 (HYLPRA_R13311, A0A7K5WQS8)
  3-O-(alpha-D-mannosyl)-L-threonyl-[protein] + UDP-N-acetyl-alpha-D-glucosamine = 3-O-(N-acetyl-beta-D-glucosaminyl-(1->2)-alpha-D-mannosyl)-L-threonyl-[protein] + UDP + H(+) [RHEA:54128]
Member. Genes: Fut7 (HYLPRA_R05342, A0A7K5WUZ4)
  an N-acetyl-alpha-neuraminyl-(2->3)-beta-D-galactosyl-(1->4)-N-acetyl-beta-D-glucosaminyl derivative + GDP-beta-L-fucose = an alpha-Neu5Ac-(2->3)-beta-D-Gal-(1->4)-[alpha-L-Fuc-(1->3)]-beta-D-GlcNAc derivative + GDP + H(+) [RHEA:56076]
Member: 4-galactosyl-N-acetylglucosaminide 3-alpha-L-fucosyltransferase (EC 2.4.1.152); 3-galactosyl-N-acetylglucosaminide 4-alpha-L-fucosyltransferase (EC 2.4.1.65). Genes: Fut6 (HYLPRA_R02829, A0A7K5WPV1)
  an N-acetyl-alpha-neuraminyl-(2->3)-beta-D-galactosyl-(1->4)-N-acetyl-beta-D-glucosaminyl derivative + GDP-beta-L-fucose = an alpha-Neu5Ac-(2->3)-beta-D-Gal-(1->4)-[alpha-L-Fuc-(1->3)]-beta-D-GlcNAc derivative + GDP + H(+) [RHEA:56076]
  a beta-D-galactosyl-(1->4)-N-acetyl-beta-D-glucosaminyl derivative + GDP-beta-L-fucose = a beta-D-galactosyl-(1->4)-[alpha-L-fucosyl-(1->3)]-N-acetyl-beta-D-glucosaminyl derivative + GDP + H(+) [RHEA:14257]
  an alpha-Neu5Ac-(2->3)-beta-D-Gal-(1->4)-beta-D-GlcNAc-(1->3)-beta-D-Gal-(1->4)-[alpha-L-Fuc-(1->3)]-beta-D-GlcNAc derivative + GDP-beta-L-fucose = an alpha-Neu5Ac-(2->3)-beta-D-Gal-(1->4)-[alpha-L-Fuc-(1->3)]-beta-D-GlcNAc-(1->3)-beta-D-Gal-(1->4)-[alpha-L-Fuc-(1->3)]-beta-D-GlcNAc derivative + GDP + H(+) [RHEA:52864]
  beta-D-galactosyl-(1->4)-N-acetyl-D-glucosamine + GDP-beta-L-fucose = beta-D-galactosyl-(1->4)-[alpha-L-fucosyl-(1->3)]-N-acetyl-D-glucosamine + GDP + H(+) [RHEA:62824]
  a beta-D-galactosyl-(1->3)-N-acetyl-beta-D-glucosaminyl derivative + GDP-beta-L-fucose = a beta-D-galactosyl-(1->3)-[alpha-L-fucosyl-(1->4)]-N-acetyl-beta-D-glucosaminyl derivative + GDP + H(+) [RHEA:23628]
  an alpha-Neu5Ac-(2->3)-beta-D-Gal-(1->3)-D-GlcNAc derivative + GDP-beta-L-fucose = an alpha-Neu5Ac-(2->3)-beta-D-Gal-(1->3)-[alpha-L-Fuc-(1->4)]-beta-D-GlcNAc derivative + GDP + H(+) [RHEA:62904]
Member: 4-galactosyl-N-acetylglucosaminide 3-alpha-L-fucosyltransferase (EC 2.4.1.152). Genes: Fut9 (HYLPRA_R14538, A0A7K5WJ38)
  an N-acetyl-alpha-neuraminyl-(2->3)-beta-D-galactosyl-(1->4)-N-acetyl-beta-D-glucosaminyl derivative + GDP-beta-L-fucose = an alpha-Neu5Ac-(2->3)-beta-D-Gal-(1->4)-[alpha-L-Fuc-(1->3)]-beta-D-GlcNAc derivative + GDP + H(+) [RHEA:56076]
  a beta-D-galactosyl-(1->4)-N-acetyl-beta-D-glucosaminyl derivative + GDP-beta-L-fucose = a beta-D-galactosyl-(1->4)-[alpha-L-fucosyl-(1->3)]-N-acetyl-beta-D-glucosaminyl derivative + GDP + H(+) [RHEA:14257]
  an alpha-Neu5Ac-(2->3)-beta-D-Gal-(1->4)-beta-D-GlcNAc-(1->3)-beta-D-Gal-(1->4)-beta-D-GlcNAc derivative + GDP-beta-L-fucose = an alpha-Neu5Ac-(2->3)-beta-D-Gal-(1->4)-beta-D-GlcNAc-(1->3)-beta-D-Gal-(1->4)-[alpha-L-Fuc-(1->3)]-beta-D-GlcNAc derivative + GDP + H(+) [RHEA:68044]
  a neolactoside nLc4Cer + GDP-beta-L-fucose = a neolactoside III(3)-alpha-Fuc-nLc4Cer + GDP + H(+) [RHEA:48376]
  an alpha-L-Fuc-(1->2)-beta-D-Gal-(1->4)-beta-D-GlcNAc derivative + GDP-beta-L-fucose = an alpha-L-Fuc-(1->2)-beta-D-Gal-(1->4)-[alpha-L-Fuc-(1->3)]-beta-D-GlcNAc derivative + GDP + H(+) [RHEA:77191]
  beta-D-Gal-(1->4)-beta-D-GlcNAc-(1->3)-beta-D-Gal-(1->4)-D-Glc + GDP-beta-L-fucose = beta-D-Gal-(1->4)-[alpha-L-Fuc-(1->3)]-beta-D-GlcNAc-(1->3)-beta-D-Gal-(1->4)-D-Glc + GDP + H(+) [RHEA:77187]
  alpha-D-galactosyl-(1->3)-beta-D-galactosyl-(1->4)-N-acetyl-beta-D-glucosaminyl-(1->3)-beta-D-galactosyl-(1->4)-beta-D-glucosyl-(1<->1')-ceramide + GDP-beta-L-fucose = a neolactoside IV(3)-alpha-Gal,III(3)-alpha-Fuc-nLc4Cer + GDP + H(+) [RHEA:48380]
  alpha-N-glycoloylneuraminosyl-(2->3)-beta-D-galactosyl-(1->4)-N-acetyl-beta-D-glucosaminyl-(1->3)-beta-D-galactosyl-(1->4)-N-acetyl-beta-D-glucosaminyl-(1->3)-beta-D-galactosyl-(1->4)-beta-D-glucosyl-(1<->1')-ceramide + GDP-beta-L-fucose = alpha-N-glycoloylneuraminosyl-(2->3)-beta-D-galactosyl-(1->4)-N-acetyl-beta-D-glucosaminyl-(1->3)-beta-D-galactosyl-(1->4)-[alpha-L-fucosyl-(1->3)]-N-acetyl-beta-D-glucosaminyl-(1->3)-beta-D-galactosyl-(1->4)-beta-D-glucosyl-(1<->1')-ceramide + GDP + H(+) [RHEA:48388]
Member: 4-galactosyl-N-acetylglucosaminide 3-alpha-L-fucosyltransferase (EC 2.4.1.152). Genes: Fut4 (HYLPRA_R02379, A0A7K5WT33)
  an N-acetyl-alpha-neuraminyl-(2->3)-beta-D-galactosyl-(1->4)-N-acetyl-beta-D-glucosaminyl derivative + GDP-beta-L-fucose = an alpha-Neu5Ac-(2->3)-beta-D-Gal-(1->4)-[alpha-L-Fuc-(1->3)]-beta-D-GlcNAc derivative + GDP + H(+) [RHEA:56076]
  a beta-D-galactosyl-(1->4)-N-acetyl-beta-D-glucosaminyl derivative + GDP-beta-L-fucose = a beta-D-galactosyl-(1->4)-[alpha-L-fucosyl-(1->3)]-N-acetyl-beta-D-glucosaminyl derivative + GDP + H(+) [RHEA:14257]
  an alpha-Neu5Ac-(2->3)-beta-D-Gal-(1->4)-beta-D-GlcNAc-(1->3)-beta-D-Gal-(1->4)-beta-D-GlcNAc derivative + GDP-beta-L-fucose = an alpha-Neu5Ac-(2->3)-beta-D-Gal-(1->4)-beta-D-GlcNAc-(1->3)-beta-D-Gal-(1->4)-[alpha-L-Fuc-(1->3)]-beta-D-GlcNAc derivative + GDP + H(+) [RHEA:68044]
  an alpha-Neu5Ac-(2->3)-beta-D-Gal-(1->4)-beta-D-GlcNAc6S derivative + GDP-beta-L-fucose = an alpha-Neu5Ac-(2->3)-beta-D-Gal-(1->4)-[alpha-L-Fuc-(1->3)]-beta-D-GlcNAc6S derivative + GDP + H(+) [RHEA:62004]
Member. Genes: Uggt1 (HYLPRA_R13459, A0A7K5WUE1)
  N(4)-(alpha-D-Man-(1->2)-alpha-D-Man-(1->2)-alpha-D-Man-(1->3)-[alpha-D-Man-(1->2)-alpha-D-Man-(1->3)-[alpha-D-Man-(1->2)-alpha-D-Man-(1->6)]-alpha-D-Man-(1->6)]-beta-D-Man-(1->4)-beta-D-GlcNAc-(1->4)-beta-D-GlcNAc)-L-asparaginyl-[protein] (N-glucan mannose isomer 9A1,2,3B1,2,3) + UDP-alpha-D-glucose = N(4)-(alpha-D-Glc-(1->3)-alpha-D-Man-(1->2)-alpha-D-Man-(1->2)-alpha-D-Man-(1->3)-[alpha-D-Man-(1->2)-alpha-D-Man-(1->3)-[alpha-D-Man-(1->2)-alpha-D-Man-(1->6)]-alpha-D-Man-(1->6)]-beta-D-Man-(1->4)-beta-D-GlcNAc-(1->4)-beta-D-GlcNAc)-L-asparaginyl-[protein] + UDP + H(+) [RHEA:61304]
Member: peptide-O-fucosyltransferase (EC 2.4.1.221). Genes: Fut11 (HYLPRA_R06452, A0A7K5WJZ2)
  L-seryl-[protein] + GDP-beta-L-fucose = 3-O-(alpha-L-fucosyl)-L-seryl-[protein] + GDP + H(+) [RHEA:63644]
  L-threonyl-[protein] + GDP-beta-L-fucose = 3-O-(alpha-L-fucosyl)-L-threonyl-[protein] + GDP + H(+) [RHEA:70491]
Member: peptide-O-fucosyltransferase (EC 2.4.1.221). Genes: Fut10 (HYLPRA_R00513, A0A7K5VYS7), Pofut1 (HYLPRA_R10529, A0A7K5WPF1)
  L-threonyl-[protein] + GDP-beta-L-fucose = 3-O-(alpha-L-fucosyl)-L-threonyl-[protein] + GDP + H(+) [RHEA:70491]
  L-seryl-[protein] + GDP-beta-L-fucose = 3-O-(alpha-L-fucosyl)-L-seryl-[protein] + GDP + H(+) [RHEA:63644]
Member: polyprenal reductase (EC 1.3.1.94); 3-oxo-5alpha-steroid 4-dehydrogenase (NADP(+)) (EC 1.3.1.22). Genes: Srd5a3 (HYLPRA_R13609, A0A7K5WJF7)
  a di-trans,poly-cis-dolichal + NADP(+) = a di-trans,poly-cis-polyprenal + NADPH + H(+) [RHEA:80727]
  17beta-hydroxy-5alpha-androstan-3-one + NADP(+) = testosterone + NADPH + H(+) [RHEA:50820]
  androst-4-ene-3,17-dione + NADPH + H(+) = 5alpha-androstan-3,17-dione + NADP(+) [RHEA:50816]
  a 3-oxo-5alpha-steroid + NADP(+) = a 3-oxo-Delta(4)-steroid + NADPH + H(+) [RHEA:54384]
Other members. Genes: Galnt17 (HYLPRA_R05547, A0A7K5VV21), Pomt2 (HYLPRA_R04829, A0A7K5VWY0), B4galt3 (HYLPRA_R06841, A0A7K5VZX6), Rpn2 (HYLPRA_R13648, A0A7K5W132), Ostc (HYLPRA_R04499, A0A7K5W5N2), Alg9 (HYLPRA_R05109, A0A7K5W6I0), Rpn1 (HYLPRA_R05417, A0A7K5W9Z9), Dpm2 (HYLPRA_R07580, A0A7K5WB78), Ddost (HYLPRA_R03183, A0A7K5WB97), Ogt (HYLPRA_R05997, A0A7K5WDX1), Tusc3 (HYLPRA_R01072, A0A7K5WGC8), Magt1 (HYLPRA_R13989, A0A7K5WJ64), Dad1 (HYLPRA_R05898, A0A7K5WK85), Galnt1 (HYLPRA_R07994, A0A7K5WKS5), Tmtc2 (HYLPRA_R11346, A0A7K5WPP7), Galnt4 (HYLPRA_R14655, A0A7K5WRA0), Tmtc3 (HYLPRA_R14416, A0A7K5WRA8), Tmtc4 (HYLPRA_R09627, A0A7K5WRT1), Galnt9 (HYLPRA_R06085, A0A7K5WTJ7), Alg8 (HYLPRA_R12255, A0A7K5WXC2)
